Organism: Roseivivax lentus. Proteins placed by automatic annotation (unreviewed entries).

Sub-pathway: UDP-alpha-D-glucuronate from UDP-alpha-D-glucose
Step 1 of 1: UDP-glucose 6-dehydrogenase (EC 1.1.1.22). Genes: SAMN05421759_1284 (A0A1N7Q4Y3)
  UDP-alpha-D-glucose + 2 NAD(+) + H2O = UDP-alpha-D-glucuronate + 2 NADH + 3 H(+) [RHEA:23596]

Pathway: UDP-alpha-D-glucuronate biosynthesis (nucleotide-sugar biosynthesis) in Roseivivax lentus.
